# Caprolactam degradation - Arcobacter suis
KEGG pathway asui00930
Organism: Arcobacter suis (Prokaryotes > Bacteria > Campylobacterota > Arcobacter)
Projected from a reference pathway through KEGG orthologs, so not all of it need apply to this organism.
Class: Metabolism > Xenobiotics biodegradation and metabolism

Reactions:
- 5-Carboxy-2-pentenoyl-CoA => (3S)-3-Hydroxyadipyl-CoA. 5-Carboxy-2-pentenoyl-CoA + H2O <=> (3S)-3-Hydroxyadipyl-CoA (R06942, EC 4.2.1.17). Catalysed by 3-hydroxyacyl-CoA dehydrogenase / enoyl-CoA hydratase / 3-hydroxybutyryl-CoA epimerase: fadJ (ASUIS_1053).
- (3S)-3-Hydroxyadipyl-CoA => 3-Oxoadipyl-CoA. (3S)-3-Hydroxyadipyl-CoA + NAD+ <=> 3-Oxoadipyl-CoA + NADH + H+ (R06941, EC 1.1.1.35). Catalysed by 3-hydroxyacyl-CoA dehydrogenase / enoyl-CoA hydratase / 3-hydroxybutyryl-CoA epimerase: fadJ.
